Pantothenate and CoA biosynthesis - Microvirga terrae
KEGG pathway mtez00770
Organism: Microvirga terrae (Prokaryotes > Bacteria > Alphaproteobacteria > Microvirga)
Projected from a reference pathway through KEGG orthologs, so not all of it need apply to this organism.
Only part of this genome's gene assignments is listed here.
Class: Metabolism > Metabolism of cofactors and vitamins

## Coenzyme A biosynthesis, pantothenate => CoA (module M00120, complete in this genome)
Step 1: Pantothenate => D-4'-Phosphopantothenate. ATP + Pantothenate <=> ADP + D-4'-Phosphopantothenate (R03018, EC 2.7.1.33). Catalysed by type I pantothenate kinase: coaA (HPT29_001055).
Step 2: D-4'-Phosphopantothenate => (R)-4'-Phosphopantothenoyl-L-cysteine. CTP + D-4'-Phosphopantothenate + L-Cysteine <=> CMP + Diphosphate + (R)-4'-Phosphopantothenoyl-L-cysteine (R04231, EC 6.3.2.5). Catalysed by phosphopantothenoylcysteine decarboxylase / phosphopantothenate---cysteine ligase: coaBC (HPT29_024715).
Step 3: (R)-4'-Phosphopantothenoyl-L-cysteine => Pantetheine 4'-phosphate. (R)-4'-Phosphopantothenoyl-L-cysteine <=> Pantetheine 4'-phosphate + CO2 (R03269, EC 4.1.1.36). Catalysed by phosphopantothenoylcysteine decarboxylase / phosphopantothenate---cysteine ligase: coaBC.
Step 4: Pantetheine 4'-phosphate <=> Dephospho-CoA. ATP + Pantetheine 4'-phosphate <=> Diphosphate + Dephospho-CoA (R03035, EC 2.7.7.3). Catalysed by pantetheine-phosphate adenylyltransferase: coaD (HPT29_010135).
Step 5: Dephospho-CoA => CoA. ATP + Dephospho-CoA <=> ADP + CoA (R00130, EC 2.7.1.24). Catalysed by dephospho-CoA kinase: coaE (HPT29_001100).

## Further reactions
* 2-Dehydropantoate <=> (R)-Pantoate. (R)-Pantoate + NADP+ <=> 2-Dehydropantoate + NADPH + H+ (R02472, EC 1.1.1.169). Catalysed by 2-dehydropantoate 2-reductase: HPT29_011600, HPT29_017940, HPT29_025945.
* L-Valine <=> 3-Methyl-2-oxobutanoic acid. L-Valine + 2-Oxoglutarate <=> 3-Methyl-2-oxobutanoic acid + L-Glutamate (R01214, EC 2.6.1.42). Catalysed by branched-chain amino acid aminotransferase: HPT29_006650, HPT29_017505.
* 3-Aminopropanal => beta-Alanine. 3-Aminopropanal + NAD+ + H2O <=> beta-Alanine + NADH + H+ (R00904, EC 1.2.1.3). Catalysed by aldehyde dehydrogenase (NAD+): HPT29_016180.
* Pantetheine 4'-phosphate <=> Dephospho-CoA. Dephospho-CoA + H2O <=> Pantetheine 4'-phosphate + AMP (R03036, EC 3.6.1.9). Catalysed by nucleoside triphosphate diphosphatase: mazG (HPT29_013080).
* CoA + Apo-[acyl-carrier protein] => Acyl-carrier protein + Adenosine 3',5'-bisphosphate. CoA + Apo-[acyl-carrier protein] <=> Adenosine 3',5'-bisphosphate + Acyl-carrier protein (R01625, EC 2.7.8.7). Catalysed by holo-[acyl-carrier protein] synthase: acpS (HPT29_012470).
* Pyruvate => (S)-2-Acetolactate. (S)-2-Acetolactate + CO2 <=> 2 Pyruvate (R00226, EC 2.2.1.6). Catalysed by acetolactate synthase I/II/III large subunit: HPT29_007680, HPT29_023925, HPT29_028060; acetolactate synthase I/III small subunit: ilvN (HPT29_007690).
* (S)-2-Acetolactate => (R)-2,3-Dihydroxy-3-methylbutanoate. (R)-2,3-Dihydroxy-3-methylbutanoate + NADP+ <=> (S)-2-Acetolactate + NADPH + H+ (R04439, EC 1.1.1.86). Catalysed by ketol-acid reductoisomerase: ilvC (HPT29_007700).
* (R)-2,3-Dihydroxy-3-methylbutanoate => 3-Methyl-2-oxobutanoic acid. (R)-2,3-Dihydroxy-3-methylbutanoate <=> 3-Methyl-2-oxobutanoic acid + H2O (R04441, EC 4.2.1.9). Catalysed by dihydroxy-acid dehydratase: ilvD (HPT29_009560), ilvD (HPT29_019835).
* 5,6-Dihydrouracil => 3-Ureidopropionate. 5,6-Dihydrouracil + H2O <=> 3-Ureidopropionate (R02269, EC 3.5.2.2). Catalysed by dihydropyrimidinase: hydA (HPT29_016705), hydA (HPT29_023185).
* 3-Ureidopropionate => beta-Alanine. 3-Ureidopropionate + H2O <=> beta-Alanine + CO2 + Ammonia (R00905, EC 3.5.1.6). Catalysed by beta-ureidopropionase / N-carbamoyl-L-amino-acid hydrolase: HPT29_016655.
* Pantetheine => Pantetheine 4'-phosphate. ATP + Pantetheine <=> ADP + Pantetheine 4'-phosphate (R02971, EC 2.7.1.33). Catalysed by type I pantothenate kinase: coaA.
* N-((R)-Pantothenoyl)-L-cysteine => (R)-4'-Phosphopantothenoyl-L-cysteine. ATP + N-((R)-Pantothenoyl)-L-cysteine <=> ADP + (R)-4'-Phosphopantothenoyl-L-cysteine (R04391, EC 2.7.1.33). Catalysed by type I pantothenate kinase: coaA.

## Modules complete in this genome
* Valine/isoleucine biosynthesis, pyruvate => valine / 2-oxobutanoate => isoleucine (M00019)
* Coenzyme A biosynthesis, pantothenate => CoA (M00120)
